L-cysteine biosynthesis in Bacillus fungorum

Class: Amino-acid biosynthesis. Proteins placed by automatic annotation (unreviewed entries).

Sub-pathway: L-cysteine from L-serine
Step 1 of 2: serine O-acetyltransferase (EC 2.3.1.30). Genes: cysE (CO726_23780, A0A2G6Q859)
  L-serine + acetyl-CoA = O-acetyl-L-serine + CoA [RHEA:24560]
Step 2 of 2: cysteine synthase (EC 2.5.1.47). Genes: cysK (CO726_26660, A0A2G6Q6H3), cysK (CO726_18440, A0A2G6QAN8)
  O-acetyl-L-serine + hydrogen sulfide = L-cysteine + acetate [RHEA:14829]
